# Pyruvate metabolism - Bartonella schoenbuchensis
KEGG pathway bsch00620
Organism: Bartonella schoenbuchensis (Prokaryotes > Bacteria > Alphaproteobacteria > Bartonella)
Projected from a reference pathway through KEGG orthologs, so not all of it need apply to this organism.
Only part of this genome's gene assignments is listed here.
Class: Metabolism > Carbohydrate metabolism

Reactions
* Pyruvate + Thiamin diphosphate => 2-(alpha-Hydroxyethyl)thiamine diphosphate. Pyruvate + Thiamin diphosphate <=> 2-(alpha-Hydroxyethyl)thiamine diphosphate + CO2 (R00014, EC 1.2.4.1). Catalysed by pyruvate dehydrogenase E1 component subunit alpha: pdhA (AAJP84_02980).
* 2-(alpha-Hydroxyethyl)thiamine diphosphate + Enzyme N6-(lipoyl)lysine <=> [Dihydrolipoyllysine-residue acetyltransferase] S-acetyldihydrolipoyllysine + Thiamin diphosphate (R03270, EC 1.2.4.1). Catalysed by pyruvate dehydrogenase E1 component subunit alpha: pdhA.
* [Dihydrolipoyllysine-residue acetyltransferase] S-acetyldihydrolipoyllysine <=> Acetyl-CoA + Enzyme N6-(dihydrolipoyl)lysine. Acetyl-CoA + Enzyme N6-(dihydrolipoyl)lysine <=> CoA + [Dihydrolipoyllysine-residue acetyltransferase] S-acetyldihydrolipoyllysine (R02569, EC 2.3.1.12). Catalysed by pyruvate dehydrogenase E2 component (dihydrolipoyllysine-residue acetyltransferase): AAJP84_02970.
* Enzyme N6-(dihydrolipoyl)lysine <=> Enzyme N6-(lipoyl)lysine. Enzyme N6-(dihydrolipoyl)lysine + NAD+ <=> Enzyme N6-(lipoyl)lysine + NADH + H+ (R07618, EC 1.8.1.4). Catalysed by dihydrolipoyl dehydrogenase: lpdA (AAJP84_02965), lpdA (AAJP84_05335).
* Pyruvate <=> Phosphoenolpyruvate. ATP + Pyruvate + Orthophosphate <=> AMP + Phosphoenolpyruvate + Diphosphate (R00206, EC 2.7.9.1). Catalysed by pyruvate, orthophosphate dikinase: ppdK (AAJP84_03515).
* Oxaloacetate <=> (S)-Malate. (S)-Malate + NAD+ <=> Oxaloacetate + NADH + H+ (R00342, EC 1.1.1.37). Catalysed by malate dehydrogenase: mdh (AAJP84_05310).
* Phosphoenolpyruvate => Pyruvate. ATP + Pyruvate <=> ADP + Phosphoenolpyruvate (R00200, EC 2.7.1.40). Catalysed by pyruvate kinase: pyk (AAJP84_05820).
* Acetyl-CoA => Malonyl-CoA. ATP + Acetyl-CoA + HCO3- <=> ADP + Orthophosphate + Malonyl-CoA (R00742, EC 6.4.1.2). Catalysed by acetyl-CoA carboxylase, biotin carboxylase subunit: accC (AAJP84_02255); acetyl-CoA carboxylase carboxyl transferase subunit beta: accD (AAJP84_05090); acetyl-CoA carboxylase biotin carboxyl carrier protein: accB (AAJP84_02250).
* Phosphoenolpyruvate => Pyruvate. Nucleoside triphosphate + Pyruvate <=> NDP + Phosphoenolpyruvate (R02320, EC 2.7.1.40). Catalysed by pyruvate kinase: pyk.
* (S)-Malate <=> Fumarate. (S)-Malate <=> Fumarate + H2O (R01082, EC 4.2.1.2). Catalysed by fumarate hydratase, class II: fumC (AAJP84_06410).
* (S)-Lactate => Pyruvate. (S)-Lactate + 2 Ferricytochrome c <=> Pyruvate + 2 Ferrocytochrome c + 2 H+ (R00196, EC 1.1.2.3). Catalysed by L-lactate dehydrogenase (cytochrome): lldD (AAJP84_04340).

Modules complete in this genome
* CAM (Crassulacean acid metabolism), light (M00169)
